UDP-N-acetyl-alpha-D-glucosamine biosynthesis in Caedimonas varicaedens

Class: Nucleotide-sugar biosynthesis. Proteins placed by automatic annotation (unreviewed entries).

Sub-pathway: UDP-N-acetyl-alpha-D-glucosamine from N-acetyl-alpha-D-glucosamine 1-phosphate
Step 1 of 1: UDP-N-acetylglucosamine diphosphorylase (EC 2.7.7.23); glucosamine-1-phosphate N-acetyltransferase (EC 2.3.1.157). Genes: glmU (Cva_00977, A0A0K8MDM4)
  N-acetyl-alpha-D-glucosamine 1-phosphate + UTP + H(+) = UDP-N-acetyl-alpha-D-glucosamine + diphosphate [RHEA:13509]
  alpha-D-glucosamine 1-phosphate + acetyl-CoA = N-acetyl-alpha-D-glucosamine 1-phosphate + CoA + H(+) [RHEA:13725]
